Glutamate metabolism in Pelagibaca abyssi JLT2014
Subsystem of EMBL GEMs Pelagibaca abyssi JLT2014, a genome-scale metabolic model of Pelagibaca abyssi JLT2014. It holds 4 reactions and 9 genes.
The model file names no subsystems; reactions are grouped by the subsystem or pathway that their identifiers have in BiGG, VMH, KEGG or MetaCyc, so a group may be only a fragment of its pathway.

1. Glutamine synthetase (GLNS), EC 6.3.1.2
   ATP + L-Glutamate + Ammonium => ADP + L-Glutamine + H+ + Phosphate  (cytosol)
   Genes: WP_076695975.1 or WP_076696476.1 or WP_076703940.1 or WP_076705419.1

2. Glutamate synthase (NADPH) (GLUSy), EC 1.4.1.13
   2-Oxoglutarate + L-Glutamine + H+ + NADPH => 2 L-Glutamate + NADP+  (cytosol)
   Genes: (WP_076695977.1 and WP_076700250.1) or (WP_076700851.1 and WP_076700861.1)

3. Glutamate dehydrogenase  NAD (GLUDxi), EC 1.4.1.4
   L-Glutamate + H2O + NAD+ => 2-Oxoglutarate + H+ + NADH + Ammonium  (cytosol)
   Genes: WP_076702032.1

4. Glutamate dehydrogenase (NADP) (GLUDy), EC 1.4.1.4
   L-Glutamate + H2O + NADP+ <=> 2-Oxoglutarate + H+ + NADPH + Ammonium  (cytosol)
   Genes: WP_076702032.1

Genes: WP_076695975.1, WP_076696476.1, WP_076703940.1, WP_076705419.1, WP_076702032.1, WP_076695977.1, WP_076700250.1, WP_076700851.1, WP_076700861.1